Phosphatidylinositol phosphate biosynthesis in Corynebacterium doosanense CAU 212 = DSM 45436

Class: Phospholipid metabolism. Proteins placed by automatic annotation (unreviewed entries).

Member. Genes: CDOO_08020 (A0A097IGH4)
  1,2-di-(9Z-octadecenoyl)-sn-glycero-3-cytidine-5'-diphosphate + 1D-myo-inositol 3-phosphate = 1,2-di-(9Z-octadecenoyl)-sn-glycero-3-phospho-(1D-myo-inositol-3-phosphate) + CMP + H(+) [RHEA:61216]
  a CDP-1,2-diacyl-sn-glycerol + 1D-myo-inositol 3-phosphate = a 1,2-diacyl-sn-glycero-3-phospho-(1D-myo-inositol-3-phosphate) + CMP + H(+) [RHEA:60504]
